Isopentenyl diphosphate biosynthesis via DXP pathway in Salipaludibacillus aurantiacus

Class: Isoprenoid biosynthesis. Proteins placed by automatic annotation (unreviewed entries).

Sub-pathway: isopentenyl diphosphate from 1-deoxy-D-xylulose 5-phosphate
Step 1 of 6: 1-deoxy-D-xylulose-5-phosphate reductoisomerase (EC 1.1.1.267). Genes: dxr (SAMN05518684_102232, A0A1H9QHK0)
  2-C-methyl-D-erythritol 4-phosphate + NADP(+) = 1-deoxy-D-xylulose 5-phosphate + NADPH + H(+) [RHEA:13717]
Step 2 of 6: 2-C-methyl-D-erythritol 4-phosphate cytidylyltransferase (EC 2.7.7.60). Genes: ispD (SAMN05518684_109194, A0A1H9V6R1)
  2-C-methyl-D-erythritol 4-phosphate + CTP + H(+) = 4-CDP-2-C-methyl-D-erythritol + diphosphate [RHEA:13429]
Step 3 of 6: 4-(cytidine 5'-diphospho)-2-C-methyl-D-erythritol kinase (EC 2.7.1.148). Genes: ispE (SAMN05518684_12422, A0A1H9X3G6)
  4-CDP-2-C-methyl-D-erythritol + ATP = 4-CDP-2-C-methyl-D-erythritol 2-phosphate + ADP + H(+) [RHEA:18437]
Step 4 of 6: 2-C-methyl-D-erythritol 2,4-cyclodiphosphate synthase (EC 4.6.1.12). Genes: ispF (SAMN05518684_109193, A0A1H9V674)
  4-CDP-2-C-methyl-D-erythritol 2-phosphate = 2-C-methyl-D-erythritol 2,4-cyclic diphosphate + CMP [RHEA:23864]
Step 5 of 6: (E)-4-hydroxy-3-methylbut-2-enyl-diphosphate synthase (flavodoxin) (EC 1.17.7.3). Genes: ispG (SAMN05518684_10346, A0A1H9R9B9)
  (2E)-4-hydroxy-3-methylbut-2-enyl diphosphate + oxidized [flavodoxin] + H2O + 2 H(+) = 2-C-methyl-D-erythritol 2,4-cyclic diphosphate + reduced [flavodoxin] [RHEA:43604]
Step 6 of 6: 4-hydroxy-3-methylbut-2-enyl diphosphate reductase (EC 1.17.7.4). Genes: ispH (SAMN05518684_10364, A0A1H9RCZ7)
  isopentenyl diphosphate + 2 oxidized [2Fe-2S]-[ferredoxin] + H2O = (2E)-4-hydroxy-3-methylbut-2-enyl diphosphate + 2 reduced [2Fe-2S]-[ferredoxin] + 2 H(+) [RHEA:24488]
  dimethylallyl diphosphate + 2 oxidized [2Fe-2S]-[ferredoxin] + H2O = (2E)-4-hydroxy-3-methylbut-2-enyl diphosphate + 2 reduced [2Fe-2S]-[ferredoxin] + 2 H(+) [RHEA:24825]
